16S rRNA modification in Caulobacter vibrioides CB15

Genome GCF_000006905.1 (Alphaproteobacteria); 12 of 16 orthologous groups present.

- RsmA, 16S rRNA A1518 and A1519 N6-dimethyltransferase RsmA/KsgA/DIM1 (COG0030; EC 2.1.1.182): CC_RS08820 (WP_024265733.1, 276 aa)
- RsmB, 16S rRNA C967 or C1407 C5-methylase, RsmB/RsmF family (COG0144; EC 2.1.1.176): CC_RS00530 (WP_010917991.1, 429 aa), CC_RS08485 (WP_010919493.1, 425 aa)
- RsmC, 16S rRNA G1207 or 23S rRNA G1835 methylase RsmC/RlmG (COG2813; EC 2.1.1.172;EC 2.1.1.174): CC_RS09575 (WP_010919703.1, 302 aa)
- RsmD, 16S rRNA G966 N2-methylase RsmD (COG0742; EC 2.1.1.171): CC_RS01175 (WP_010918116.1, 188 aa)
- RsmE, 16S rRNA U1498 N3-methylase RsmE (COG1385; EC 2.1.1.193): CC_RS17830 (WP_010921244.1, 238 aa)
- RsmG, 16S rRNA G527 N7-methylase RsmG (COG0357; EC 2.1.1.170): CC_RS19600 (WP_015923358.1, 216 aa)
- RmsH, 16S rRNA C1402 N4-methylase RsmH (COG0275; EC 2.1.1.199): CC_RS13355 (WP_010920418.1, 311 aa)
- RsmI, 16S rRNA C1402 (ribose-2'-O) methylase RsmI (COG0313; EC 2.1.1.198): CC_RS00745 (WP_010918033.1, 290 aa)
- RimM, 16S rRNA maturation factor RimM (COG0806): CC_RS19065 (WP_010921478.1, 193 aa)
- RsuA, 16S rRNA U516 or 23S rRNA U2605 pseudouridylate synthase RsuA (COG1187; EC 5.4.99.19): CC_RS01190 (WP_024265520.1, 412 aa), CC_RS04460 (WP_010918740.1, 255 aa), CC_RS09580 (WP_012640345.1, 246 aa)
- YbeY, 16S rRNA maturation RNase YbeY (COG0319): CC_RS00270 (WP_024265493.1, 151 aa)
- RlmE, 16S rRNA U1369 methylase RlmE/FtsJ (COG0293): CC_RS08465 (WP_012640290.1, 236 aa)
Not found in this genome: IMP4 (COG2136), Nop10 (COG2260), Tsr3 (COG2042), GAR1 (COG3277)
